Organism: Leishmania enriettii. Proteins placed by automatic annotation (unreviewed entries).

Other members. Genes: CUR178_03106 (A0A836G1A0), CUR178_04876 (A0A836GSH7), CUR178_06997 (A0A836GYU3), CUR178_08042 (A0A836HF74), CUR178_07058 (A0A836HRP5), CUR178_07134 (A0A836HXW4), CUR178_00173 (A0A836K701), CUR178_01932 (A0A836KL71), CUR178_07555 (A0A836KT44)

Pathway: glycosylphosphatidylinositol-anchor biosynthesis (glycolipid biosynthesis) in Leishmania enriettii.
